# Glutathione metabolism - Annamia dubia NIES-4383
KEGG pathway adq00480
Organism: Annamia dubia NIES-4383
Genes are placed on KEGG's reference pathway by orthology. The organism may not use every step.
Only part of this genome's gene assignments is listed here.
Class: Metabolism > Metabolism of other amino acids

Reactions
  Cys-Gly => Glycine + L-Cysteine. Cys-Gly + H2O <=> L-Cysteine + Glycine (R00899, EC 3.4.11.1). Catalysed by leucyl aminopeptidase: pepA (Anndu_31600).
  R-S-Cysteinylglycine => S-Substituted L-cysteine + Glycine. R-S-Cysteinylglycine + H2O <=> S-Substituted L-cysteine + Glycine (R04951, EC 3.4.11.1). Catalysed by leucyl aminopeptidase: pepA.
  NADP+ => NADPH. Isocitrate + NADP+ <=> 2-Oxoglutarate + CO2 + NADPH + H+ (R00267, EC 1.1.1.42). Catalysed by isocitrate dehydrogenase: icd (Anndu_20810).
